Pathway: Nucleotide excision repair - Photorhabdus asymbiotica
KEGG pathway pay03420
Organism: Photorhabdus asymbiotica (Prokaryotes > Bacteria > Enterobacteria > Photorhabdus)
Derived from the reference map by orthology, which does not show that the pathway is active here.
Class: Genetic Information Processing > Replication and repair

Genes
  mfd (PAU_01723): transcription-repair coupling factor (trcf) [K03723; EC 5.6.2.4]
  uvrA (PAU_03908): uvrabc system protein a (uvra protein) (excinuclease abc subunit a) [K03701]
  uvrB (PAU_02936): uvrabc system protein b (protein uvrb) (excinuclease abc subunit b) [K03702]
  uvrC (PAU_02567): uvrabc system protein c (protein uvrc) (excinuclease abc subunit c) [K03703]
  uvrD (PAU_04117): DNA helicase II [K03657; EC 5.6.2.4]
  polA (PAU_00299): dna polymerase I polA [K02335; EC 2.7.7.7]
  ligA (PAU_01408): DNA ligase [K01972; EC 6.5.1.2]
  yicF (PAU_00221): similar to putative dna ligase-like protein yicf of escherichia coli [K01972; EC 6.5.1.2]
